Pathway: Biotin metabolism - Micromonospora aurantiaca
KEGG pathway mau00780
Organism: Micromonospora aurantiaca (Prokaryotes > Bacteria > Actinomycetota > Micromonospora)
Derived from the reference map by orthology, which does not show that the pathway is active here.
Class: Metabolism > Metabolism of cofactors and vitamins

Biotin biosynthesis, pimeloyl-ACP/CoA => biotin (module M00123, complete in this genome)
1. Pimeloyl-[acyl-carrier protein] => 8-Amino-7-oxononanoate. Pimeloyl-[acyl-carrier protein] + L-Alanine <=> 8-Amino-7-oxononanoate + Acyl-carrier protein + CO2 (R10124, EC 2.3.1.47). Catalysed by 8-amino-7-oxononanoate synthase: Micau_1678.
2. New starting compound: Pimeloyl-CoA => 8-Amino-7-oxononanoate. Pimeloyl-CoA + L-Alanine <=> 8-Amino-7-oxononanoate + CoA + CO2 (R03210, EC 2.3.1.47). Catalysed by 8-amino-7-oxononanoate synthase: Micau_1678.
3. 8-Amino-7-oxononanoate => 7,8-Diaminononanoate. S-Adenosyl-L-methionine + 8-Amino-7-oxononanoate <=> S-Adenosyl-4-methylthio-2-oxobutanoate + 7,8-Diaminononanoate (R03231, EC 2.6.1.62). Catalysed by adenosylmethionine---8-amino-7-oxononanoate aminotransferase: Micau_2338, Micau_3885.
4. 7,8-Diaminononanoate => Dethiobiotin. ATP + 7,8-Diaminononanoate + CO2 <=> ADP + Orthophosphate + Dethiobiotin (R03182, EC 6.3.3.3). Catalysed by dethiobiotin synthetase: Micau_1679.
5. Dethiobiotin => Biotin. Dethiobiotin + Sulfur donor + 2 S-Adenosyl-L-methionine + 2 e- + 2 H+ <=> Biotin + 2 L-Methionine + 2 5'-Deoxyadenosine (R01078, EC 2.8.1.6). Catalysed by biotin synthase: Micau_1677.

Further reactions
- Malonyl-[acp] methyl ester => 3-Ketoglutaryl-[acp] methyl ester. Malonyl-[acp] methyl ester + Malonyl-[acyl-carrier protein] <=> 3-Ketoglutaryl-[acp] methyl ester + CO2 + Acyl-carrier protein (R10115, EC 2.3.1.179). Catalysed by 3-oxoacyl-[acyl-carrier-protein] synthase II: Micau_4715, Micau_3725, Micau_3483, Micau_2641, Micau_3486.
- 3-Ketoglutaryl-[acp] methyl ester => 3-Hydroxyglutaryl-[acp] methyl ester. 3-Ketoglutaryl-[acp] methyl ester + NADPH + H+ <=> 3-Hydroxyglutaryl-[acp] methyl ester + NADP+ (R10116, EC 1.1.1.100). Catalysed by 3-oxoacyl-[acyl-carrier protein] reductase: Micau_0679, Micau_0205, Micau_2702, Micau_5347, Micau_5181, Micau_4300, Micau_2731, Micau_4743, Micau_4849.
- Glutaryl-[acp] methyl ester => 3-Ketopimeloyl-[acp] methyl ester. Glutaryl-[acp] methyl ester + Malonyl-[acyl-carrier protein] <=> 3-Ketopimeloyl-[acp] methyl ester + CO2 + Acyl-carrier protein (R10119, EC 2.3.1.179). Catalysed by 3-oxoacyl-[acyl-carrier-protein] synthase II: Micau_4715, Micau_3725, Micau_3483, Micau_2641, Micau_3486.
- 3-Ketopimeloyl-[acp] methyl ester => 3-Hydroxypimeloyl-[acp] methyl ester. 3-Ketopimeloyl-[acp] methyl ester + NADPH + H+ <=> 3-Hydroxypimeloyl-[acp] methyl ester + NADP+ (R10120, EC 1.1.1.100). Catalysed by 3-oxoacyl-[acyl-carrier protein] reductase: Micau_0679, Micau_0205, Micau_2702, Micau_5347, Micau_5181, Micau_4300, Micau_2731, Micau_4743, Micau_4849.
- 8-Amino-7-(carboxyamino)nonanoate => Dethiobiotin. 8-Amino-7-(carboxyamino)nonanoate + ATP <=> Dethiobiotin + ADP + Orthophosphate (R12934, EC 6.3.3.3). Catalysed by dethiobiotin synthetase: Micau_1679.
- Biotin => Biotinyl-5'-AMP. ATP + Biotin <=> Diphosphate + Biotinyl-5'-AMP (R01074, EC 6.3.4.15). Catalysed by BirA family transcriptional regulator, biotin operon repressor / biotin---[acetyl-CoA-carboxylase] ligase: Micau_0850.
- Biotinyl-5'-AMP => Holo-[carboxylase]. Biotinyl-5'-AMP + Apo-[carboxylase] <=> AMP + Holo-[carboxylase] (R05145, EC 6.3.4.15). Catalysed by BirA family transcriptional regulator, biotin operon repressor / biotin---[acetyl-CoA-carboxylase] ligase: Micau_0850.

Modules complete in this genome
- Biotin biosynthesis, pimeloyl-ACP/CoA => biotin (M00123)
